EMBL GEMs Trueperella bernardiae LCDC 89 0504: Cofactor and Prosthetic Group Biosynthesis
Organism: Trueperella bernardiae LCDC 89 0504
64 reactions and 56 genes.
The model file names no subsystems; reactions are grouped by the subsystem or pathway that their identifiers have in BiGG, VMH, KEGG or MetaCyc, so a group may be only a fragment of its pathway.

1. 4-aminobenzoate synthase, EC 4.1.3.38
   4-amino-4-deoxychorismate → 4-Aminobenzoate + H+ + Pyruvate  (cytosol)
   Genes: WP_062612698.1

2. 1-deoxy-D-xylulose 5-phosphate synthase, EC 2.2.1.7
   Glyceraldehyde 3-phosphate + H+ + Pyruvate → CO2 + 1-deoxy-D-xylulose 5-phosphate  (cytosol)
   Genes: WP_062612354.1

3. 1-deoxy-D-xylulose reductoisomerase, EC 1.1.1.267
   1-deoxy-D-xylulose 5-phosphate + H+ + NADPH → 2-C-methyl-D-erythritol 4-phosphate + NADP+  (cytosol)
   Genes: WP_062612068.1

4. 2-C-methyl-D-erythritol 4-phosphate cytidylyltransferase, EC 2.7.7.60
   2-C-methyl-D-erythritol 4-phosphate + CTP + H+ → 4-(cytidine 5'-diphospho)-2-C-methyl-D-erythritol + Diphosphate  (cytosol)
   Genes: QPC17_RS08200 [WP_070445775_1]

5. 4-(cytidine 5'-diphospho)-2-C-methyl-D-erythritol kinase, EC 2.7.1.148
   4-(cytidine 5'-diphospho)-2-C-methyl-D-erythritol + ATP → 2-phospho-4-(cytidine 5'-diphospho)-2-C-methyl-D-erythritol + ADP + H+  (cytosol)
   Genes: QPC17_RS00930 [WP_070445694_1]

6. 2-C-methyl-D-erythritol 2,4-cyclodiphosphate synthase, EC 4.6.1.12
   2-phospho-4-(cytidine 5'-diphospho)-2-C-methyl-D-erythritol → 2-C-methyl-D-erythritol 2,4-cyclodiphosphate + CMP  (cytosol)
   Genes: ispF [WP_062613080_1]

7. 2C-methyl-D-erythritol 2,4 cyclodiphosphate dehydratase
   2-C-methyl-D-erythritol 2,4-cyclodiphosphate + NADH → 1-hydroxy-2-methyl-2-(E)-butenyl 4-diphosphate + H2O + NAD+  (cytosol)
   Genes: WP_062612072.1

8. 1-hydroxy-2-methyl-2-(E)-butenyl 4-diphosphate reductase (dmpp), EC 1.17.1.2
   H+ + 1-hydroxy-2-methyl-2-(E)-butenyl 4-diphosphate + NADH → Dimethylallyl diphosphate + H2O + NAD+  (cytosol)
   Genes: rpsA [WP_062612544_1] or WP_062614035.1

9. Dimethylallyltranstransferase, EC 2.5.1.1
   Dimethylallyl diphosphate + Isopentenyl diphosphate → Geranyl diphosphate + Diphosphate  (cytosol)
   Genes: WP_062612322.1 or WP_082661159.1

10. Geranyltranstransferase, EC 2.5.1.10
   Geranyl diphosphate + Isopentenyl diphosphate → Farnesyl diphosphate + Diphosphate  (cytosol)
   Genes: WP_062612322.1 or WP_062614018.1 or WP_082661159.1

11. Octaprenyl pyrophosphate synthase, EC 2.5.1.90
   Farnesyl diphosphate + 5 Isopentenyl diphosphate → All-trans-Octaprenyl diphosphate + 5 Diphosphate  (cytosol)
   Genes: WP_062612322.1 or WP_082661159.1

12. 1,4-dihydroxy-2-naphthoate octaprenyltransferase
   1,4-Dihydroxy-2-naphthoate + All-trans-Octaprenyl diphosphate → 2-Demethylmenaquinone 8 + CO2 + H+ + Diphosphate  (cytosol)
   Genes: QPC17_RS07155 [WP_062613358_1]

13. 1-hydroxy-2-methyl-2-(E)-butenyl 4-diphosphate reductase (ipdp), EC 1.17.1.2
   H+ + 1-hydroxy-2-methyl-2-(E)-butenyl 4-diphosphate + NADH → H2O + Isopentenyl diphosphate + NAD+  (cytosol)
   Genes: rpsA [WP_062612544_1] or WP_062614035.1

14. S-adenosylmethione:2-demthylmenaquinole methyltransferase (menaquinone 8), EC 2.1.1.163
   2-Demethylmenaquinol 8 + S-Adenosyl-L-methionine → S-Adenosyl-L-homocysteine + H+ + Menaquinol 8  (cytosol)
   Genes: WP_062614190.1

15. Aspartate 1-decarboxylase, EC 4.1.1.15
   L-Aspartate + H+ → Beta-Alanine + CO2  (cytosol)
   Genes: WP_062613520.1

16. Pantothenate synthase, EC 6.3.2.1
   Beta-Alanine + ATP + (R)-Pantoate → AMP + H+ + (R)-Pantothenate + Diphosphate  (cytosol)
   Genes: WP_062613317.1 or WP_070808032.1

17. Pantothenate kinase, EC 2.7.1.33
   ATP + (R)-Pantothenate → D-4'-Phosphopantothenate + ADP + H+  (cytosol)
   Genes: coaA [WP_062613545_1] or WP_062613595.1

18. Phosphopantothenate-cysteine ligase, EC 6.3.2.5
   D-4'-Phosphopantothenate + CTP + L-Cysteine → N-((R)-4-Phosphopantothenoyl)-L-cysteine + CMP + H+ + Diphosphate  (cytosol)
   Genes: WP_062612699.1

19. Phosphopantothenoylcysteine decarboxylase, EC 4.1.1.36
   N-((R)-4-Phosphopantothenoyl)-L-cysteine + H+ → CO2 + Pantetheine 4'-phosphate  (cytosol)
   Genes: WP_062612699.1

20. Pantetheine-phosphate adenylyltransferase, EC 2.7.7.3
   ATP + H+ + Pantetheine 4'-phosphate → Dephospho-CoA + Diphosphate  (cytosol)
   Genes: WP_062613737.1

21. Dephospho-CoA kinase, EC 2.7.1.24
   ATP + Dephospho-CoA → ADP + CoA + H+  (cytosol)
   Genes: coaE [WP_062612539_1]

22. Dihydrofolate synthase, EC 6.3.2.17
   ATP + Dihydropteroate + L-Glutamate → ADP + 7,8-Dihydrofolate + H+ + Phosphate  (cytosol)
   Genes: WP_062611986.1

23. Dihydrofolate reductase, EC 1.5.1.3
   7,8-Dihydrofolate + H+ + NADPH ⇌ NADP+ + 5,6,7,8-Tetrahydrofolate  (cytosol)
   Genes: WP_070808047.1

24. Erythrose 4-phosphate dehydrogenase, EC 1.2.1.72
   D-Erythrose 4-phosphate + H2O + NAD+ ⇌ 4-Phospho-D-erythronate + 2 H+ + NADH  (cytosol)

25. Erythronate 4-phosphate (4per) dehydrogenase, EC 1.1.1.290
   4-Phospho-D-erythronate + NAD+ ⇌ H+ + NADH + 2-Oxo-3-hydroxy-4-phosphobutanoate  (cytosol)
   Genes: QPC17_RS03215 [WP_062612124_1]

26. O-Phospho-4-hydroxy-L-threonine:2-oxoglutarate aminotransferase, EC 2.6.1.52
   L-Glutamate + 2-Oxo-3-hydroxy-4-phosphobutanoate ⇌ 2-Oxoglutarate + O-Phospho-4-hydroxy-L-threonine  (cytosol)
   Genes: WP_062614127.1

27. 2-oxoglutarate decarboxylase, EC 4.1.1.71
   2-Oxoglutarate + H+ + Thiamine diphosphate → CO2 + Succinate semialdehyde-thiamin diphosphate anion  (cytosol)
   Genes: WP_062613368.1

28. 2-succinyl-6-hydroxy-2,4-cyclohexadiene 1-carboxylate synthase
   Isochorismate + Succinate semialdehyde-thiamin diphosphate anion → 2-Succinyl-6-hydroxy-2,4-cyclohexadiene-1-carboxylate + Pyruvate + Thiamine diphosphate  (cytosol)
   Genes: WP_062613368.1

29. O-succinylbenzoate-CoA synthase, EC 4.2.1.113
   2-Succinyl-6-hydroxy-2,4-cyclohexadiene-1-carboxylate → H2O + O-Succinylbenzoate  (cytosol)
   Genes: WP_062613366.1

30. O-succinylbenzoate-CoA ligase, EC 6.2.1.26
   ATP + CoA + O-Succinylbenzoate → AMP + Diphosphate + O-Succinylbenzoyl-CoA  (cytosol)
   Genes: WP_062613360.1

31. Naphthoate synthase, EC 4.1.3.36
   O-Succinylbenzoyl-CoA → CoA + 1,4-Dihydroxy-2-naphthoate  (cytosol)
   Genes: WP_082661138.1

32. Thiamin pyrophosphatase, EC 3.6.1.15
   H2O + Thiamine diphosphate → H+ + Phosphate + Thiamin monophosphate  (cytosol)
   Genes: QPC17_RS08805 [WP_082661100_1]

33. Thiamine-phosphate kinase, EC 2.7.4.16
   ATP + Thiamin monophosphate → ADP + Thiamine diphosphate  (cytosol)
   Genes: WP_062613726.1

34. 4-Hydroxy-L-threonine synthase, EC 4.2.3.1
   H2O + O-Phospho-4-hydroxy-L-threonine → 4-Hydroxy-L-threonine + Phosphate  (cytosol)
   Genes: thrC [WP_062613439_1]

35. 4-Hydroxy-L-threonine kinase, EC 2.7.1
   4-Hydroxy-L-threonine + ATP → ADP + H+ + O-Phospho-4-hydroxy-L-threonine  (cytosol)

36. Fe(III) reduction
   FADH2 + 2 Fe3+ → FAD + 2 Fe2+ + 2 H+  (cytosol)

37. Glutathione oxidoreductase, EC 1.8.1.7
   Oxidized glutathione + H+ + NADPH ⇌ 2 Reduced glutathione + NADP+  (cytosol)
   Genes: WP_062614059.1

38. GTP cyclohydrolase I, EC 3.5.4.16
   GTP + H2O → 2-Amino-4-hydroxy-6-(erythro-1,2,3-trihydroxypropyl)dihydropteridine triphosphate + Formate + H+  (cytosol)
   Genes: WP_062613300.1

39. Dihydroneopterin triphosphate pyrophosphatase, EC 3.6.1.67
   2-Amino-4-hydroxy-6-(erythro-1,2,3-trihydroxypropyl)dihydropteridine triphosphate + H2O → Dihydroneopterin monophosphate + H+ + Diphosphate  (cytosol)
   Genes: WP_062613934.1 or QPC17_RS08805 [WP_082661100_1] or QPC17_RS07830 [WP_082661227_1]

40. Dihydroneopterin monophosphate dephosphorylase, EC 3.6.1.-
   Dihydroneopterin monophosphate + H2O → Dihydroneopterin + Phosphate  (cytosol)
   Genes: WP_062613934.1 or QPC17_RS08805 [WP_082661100_1]

41. GTP diphosphokinase, EC 2.7.6.5
   ATP + GTP → AMP + Guanosine 3'-diphosphate 5'-triphosphate + H+  (cytosol)
   Genes: WP_082661084.1

42. Guanosine-5'-triphosphate,3'-diphosphate diphosphatase, EC 3.6.1.40
   Guanosine 3'-diphosphate 5'-triphosphate + H2O → H+ + Phosphate + Guanosine 3',5'-bis(diphosphate)  (cytosol)
   Genes: WP_062614009.1

43. Guanosine-3',5'-bis(diphosphate) 3'-diphosphatase, EC 3.1.7.2
   H2O + Guanosine 3',5'-bis(diphosphate) → GDP + Diphosphate  (cytosol)

44. Isochorismate synthase, EC 5.4.4.2
   Chorismate ⇌ Isochorismate  (cytosol)
   Genes: WP_062613374.1

45. 3-methyl-2-oxobutanoate hydroxymethyltransferase, EC 2.1.2.11
   3-Methyl-2-oxobutanoate + H2O + 5,10-Methylenetetrahydrofolate → 2-Dehydropantoate + 5,6,7,8-Tetrahydrofolate  (cytosol)

46. 2-dehydropantoate 2-reductase, EC 1.1.1.169
   2-Dehydropantoate + H+ + NADPH → NADP+ + (R)-Pantoate  (cytosol)
   Genes: ilvC [WP_062614196_1]

47. NAD diphosphatase, EC 3.6.1.9
   H2O + NAD+ → AMP + 2 H+ + NMN  (cytosol)
   Genes: WP_062613506.1 or WP_082661166.1

48. NAD kinase, EC 2.7.1.23
   ATP + NAD+ → ADP + H+ + NADP+  (cytosol)
   Genes: WP_082661079.1

49. NAD synthase (nh3), EC 6.3.1.5
   ATP + Deamino-NAD+ + Ammonium → AMP + H+ + NAD+ + Diphosphate  (cytosol)
   Genes: nadE [WP_062614244_1]

50. Nicotinamidase, EC 3.5.1.19
   H2O + Nicotinamide → Nicotinate + Ammonium  (cytosol)
   Genes: WP_062613992.1

51. Riboflavin kinase, EC 2.7.1.26
   ATP + Riboflavin → ADP + FMN + H+  (cytosol)
   Genes: WP_062612104.1 or QPC17_RS01945 [WP_062613583_1]

52. FMN adenylyltransferase, EC 2.7.7.2
   ATP + FMN + H+ → FAD + Diphosphate  (cytosol)
   Genes: WP_062612104.1

53. FMN reductase, EC 1.5.1.42
   FMN + H+ + NADH → Reduced FMN + NAD+  (cytosol)
   Genes: QPC17_RS00540 [WP_019174205_1] or QPC17_RS06490 [WP_062613495_1] or WP_062613828.1

54. FMN reductase, EC 1.5.1.39
   FMN + H+ + NADPH → Reduced FMN + NADP+  (cytosol)
   Genes: QPC17_RS00540 [WP_019174205_1] or QPC17_RS06490 [WP_062613495_1]

55. Ribosylnicotinamide kinase, EC 2.7.1.22
   ATP + N Ribosylnicotinamide C11H15N2O5 → ADP + H+ + NMN  (cytosol)
   Genes: aes [WP_062613898_1]

56. Thiamine kinase, EC 2.7.1.89
   ATP + Thiamin → ADP + H+ + Thiamin monophosphate  (cytosol)

57. 2-Methyl-4-amino-5-hydroxymethylpyrimidine diphosphatase
   2-Methyl-4-amino-5-hydroxymethylpyrimidine diphosphate + H2O → 4-Amino-2-methyl-5-phosphomethylpyrimidine + H+ + Phosphate  (cytosol)
   Genes: QPC17_RS08805 [WP_082661100_1]

58. Phosphomethylpyrimidine kinase, EC 2.7.4.7
   4-Amino-2-methyl-5-phosphomethylpyrimidine + ATP → 2-Methyl-4-amino-5-hydroxymethylpyrimidine diphosphate + ADP  (cytosol)
   Genes: WP_082661103.1

59. Hypothetical enyme, EC 3.1.3.74
   H2O + Pyridoxamine 5'-phosphate → Phosphate + Pyridoxamine  (cytosol)
   Genes: QPC17_RS07555 [WP_062613234_1] or QPC17_RS02750 [WP_062613950_1]

60. Pyridoxamine kinase, EC 2.7.1.35
   ATP + Pyridoxamine → ADP + H+ + Pyridoxamine 5'-phosphate  (cytosol)

61. Pyridoxine 5-phosphate phosphatase, EC 3.1.3.74
   H2O + Pyridoxine 5'-phosphate → Phosphate + Pyridoxine  (cytosol)
   Genes: QPC17_RS07555 [WP_062613234_1] or QPC17_RS02750 [WP_062613950_1]

62. Pyridoxine kinase, EC 2.7.1.35
   ATP + Pyridoxine → ADP + H+ + Pyridoxine 5'-phosphate  (cytosol)

63. Pyridoxal kinase, EC 2.7.1.35
   ATP + Pyridoxal → ADP + H+ + Pyridoxal 5'-phosphate  (cytosol)

64. Pyridoxal 5-phosphate phosphatase, EC 3.1.3.74
   H2O + Pyridoxal 5'-phosphate → Phosphate + Pyridoxal  (cytosol)
   Genes: WP_062612979.1 or QPC17_RS07555 [WP_062613234_1] or QPC17_RS02750 [WP_062613950_1]